S phase

Organism: Arabidopsis halleri
Source: Plant Reactome R-AHA-9675781; GO: mitotic S phase (GO:0000084)

Inferred computationally, by protein orthology, from the curated rice pathway; names of forms and residue numbers follow that pathway's proteins.

Part of: Mitosis
Contains the pathways:
- Synthesis of DNA

Members (sub-pathways included) (36): g01305, g01634, g02394, g05779, g06948, g06949, g07294, g07680, g09154, g11576, g11969, g11979, g12413, g13389, g15339, g17037, g17279, g17921, g18218, g18284, g18702, g20466, g21037, g21081, g21863, g23651, g25091, g26526, g27447, g27474, g28248, g28865, g29444, g29557, g30058, g31443